Organism: Aegilops umbellulata

Inferred computationally, by protein orthology, from the curated rice pathway; names of forms and residue numbers follow that pathway's proteins.

Steps:

Step 1. Homoserine O-acetyltransferase
Reaction: homoserine + Ac-CoA -> O-acetyl-L-homoserine + CoA-SH
Location: cytosol
Catalysed by: homoserine O-acetyltransferase, homoserine O-acetyltransferase activity (EC 2.3.1.31)
Where:
  homoserine = L-homoserine
  Ac-CoA = acetyl-CoA(4-)
  CoA-SH = coenzyme A(4-)
  homoserine O-acetyltransferase = any of AeUmb.TA1851.r1.4UG0014360, Homologues of hydrolase (LOC_OS01G44960.1)
  Homologues of hydrolase (LOC_OS01G44960.1) = any of AeUmb.TA1851.r1.3UG0036740, AeUmb.TA1851.r1.3UG0013010

Members (3): AeUmb.TA1851.r1.3UG0013010, AeUmb.TA1851.r1.3UG0036740, AeUmb.TA1851.r1.4UG0014360

Name of the pathway: Homocysteine biosynthesis
Plant Reactome R-AUM-1119450; GO: obsolete homocysteine biosynthetic process (GO:0071268)

Part of: Amino acid biosynthesis